Organism: Aquilegia oxysepala
Source: MapMan bin assignment (PLAZA 5.0)

Dehydrogenase (6):
Aqoxy166s001, Aqoxy1G04234, Aqoxy2G02565, Aqoxy2G02596, Aqoxy3G01437, Aqoxy5G03279

6-phosphogluconolactonase (3):
Aqoxy2G00331, Aqoxy3G03646, Aqoxy7G00022

6-phosphogluconate dehydrogenase (3):
Aqoxy3G00591, Aqoxy3G03788, Aqoxy4G02823

MapMan bin: Carbohydrate metabolism > oxidative pentose phosphate pathway > oxidative phase
Identifier: 3.9.1
Parent bin: Carbohydrate metabolism > oxidative pentose phosphate pathway
Child terms with annotated genes: Carbohydrate metabolism > oxidative pentose phosphate pathway > oxidative phase > glucose-6-phosphate dehydrogenase (6); Carbohydrate metabolism > oxidative pentose phosphate pathway > oxidative phase > 6-phosphogluconolactonase (3); Carbohydrate metabolism > oxidative pentose phosphate pathway > oxidative phase > 6-phosphogluconate dehydrogenase (3)
